L-tryptophan biosynthesis in Halobacterium salinarum NRC-1

Class: Amino-acid biosynthesis. Proteins placed by automatic annotation (unreviewed entries).

Member: isochorismate synthase (EC 5.4.4.2). Genes: menF (VNG_1083G, Q9HQN2)
  chorismate = isochorismate [RHEA:18985]
